A KEGG organism pathway
Organism: Ruminiclostridium herbifermentans (Prokaryotes > Bacteria > Clostridia > Ruminiclostridium)
Projected from a reference pathway through KEGG orthologs, so not all of it need apply to this organism.

[Reaction sequence 1]
1. L-Aspartate => Iminoaspartate. L-Aspartate + Oxygen <=> Iminoaspartate + Hydrogen peroxide (R00481, EC 1.4.3.16). Catalysed by L-aspartate oxidase: nadB (EHE19_019445).
2. Iminoaspartate => Quinolinate. Quinolinate + 2 H2O + Orthophosphate <=> Iminoaspartate + Glycerone phosphate (R04292, EC 2.5.1.72). Catalysed by quinolinate synthase: nadA (EHE19_019450).
3. Quinolinate => Nicotinate D-ribonucleotide. Nicotinate D-ribonucleotide + Diphosphate + CO2 <=> Quinolinate + 5-Phospho-alpha-D-ribose 1-diphosphate (R03348, EC 2.4.2.19). Catalysed by nicotinate-nucleotide pyrophosphorylase (carboxylating): nadC (EHE19_019440).
4. Nicotinate D-ribonucleotide <=> Deamino-NAD+. ATP + Nicotinate D-ribonucleotide <=> Diphosphate + Deamino-NAD+ (R03005, EC 2.7.7.18). Catalysed by nicotinate-nucleotide adenylyltransferase: EHE19_013320.
5. Deamino-NAD+ => NAD+. ATP + Deamino-NAD+ + L-Glutamine + H2O <=> AMP + Diphosphate + NAD+ + L-Glutamate (R00257, EC 6.3.5.1). Catalysed by NAD+ synthase (glutamine-hydrolysing): EHE19_006430.

[Further reactions]
* Nicotinate D-ribonucleotide => Nicotinate D-ribonucleoside. Nicotinate D-ribonucleotide + H2O <=> Nicotinate D-ribonucleoside + Orthophosphate (R03346, EC 3.1.3.5). Catalysed by 5'-nucleotidase / UDP-sugar diphosphatase: EHE19_014980, EHE19_017960.
* Nicotinate D-ribonucleoside <=> Nicotinate. Nicotinate D-ribonucleoside + Orthophosphate <=> Nicotinate + alpha-D-Ribose 1-phosphate + H+ (R02295, EC 2.4.2.1). Catalysed by purine-nucleoside phosphorylase: deoD (EHE19_018425).
* Deamino-NAD+ => Nicotinate D-ribonucleotide. Deamino-NAD+ + H2O <=> AMP + Nicotinate D-ribonucleotide (R03004, EC 3.6.1.22, 3.6.1.9). Catalysed by NAD+ diphosphatase: nudC (EHE19_002915); nucleoside triphosphate diphosphatase: mazG (EHE19_002575).
* NAD+ => Nicotinamide D-ribonucleotide. NAD+ + H2O <=> AMP + Nicotinamide D-ribonucleotide (R00103, EC 3.6.1.22, 3.6.1.9). Catalysed by NAD+ diphosphatase: nudC; nucleoside triphosphate diphosphatase: mazG.
* Nicotinamide D-ribonucleotide <=> NAD+. ATP + Nicotinamide D-ribonucleotide <=> Diphosphate + NAD+ (R00137, EC 2.7.7.18). Catalysed by nicotinate-nucleotide adenylyltransferase: EHE19_013320.
* NAD+ => NADP+. ATP + NAD+ <=> ADP + NADP+ (R00104, EC 2.7.1.23). Catalysed by NAD+ kinase: EHE19_011240.
* NAD+ => Nicotinamide. NAD+ + Histone N6-acetyl-L-lysine + H2O <=> Nicotinamide + Histone-L-lysine + O-Acetyl-ADP-ribose + H+ (R10633, EC 2.3.1.286). Catalysed by NAD-dependent protein deacetylase/lipoamidase: EHE19_017575.
* NAD+ => Nicotinamide. NAD+ + Protein N6-acetyl-L-lysine + H2O <=> Nicotinamide + Protein lysine + O-Acetyl-ADP-ribose + H+ (R10634, EC 2.3.1.286). Catalysed by NAD-dependent protein deacetylase/lipoamidase: EHE19_017575.
* Nicotinamide D-ribonucleotide => Nicotinamide-beta-riboside. Nicotinamide D-ribonucleotide + H2O <=> Nicotinamide-beta-riboside + Orthophosphate (R02323, EC 3.1.3.5). Catalysed by 5'-nucleotidase / UDP-sugar diphosphatase: EHE19_014980, EHE19_017960.
* Nicotinamide-beta-riboside <=> Nicotinamide. Nicotinamide-beta-riboside + Orthophosphate <=> Nicotinamide + alpha-D-Ribose 1-phosphate (R02294, EC 2.4.2.1). Catalysed by purine-nucleoside phosphorylase: deoD.

Name of this pathway: Nicotinate and nicotinamide metabolism - Ruminiclostridium herbifermentans
KEGG pathway rher00760
Class: Metabolism > Metabolism of cofactors and vitamins

[Modules complete in this genome]
* NAD biosynthesis, aspartate => quinolinate => NAD (M00115)
